A KEGG organism pathway
Organism: Spongiibacter sp. IMCC21906 (Prokaryotes > Bacteria > other Gammaproteobacteria > Spongiibacter)
Derived from the reference map by orthology, which does not show that the pathway is active here.

Reactions:
* Succinate + Quinone => Fumarate + Hydroquinone. Quinone + Succinate <=> Hydroquinone + Fumarate (R02164, EC 1.3.5.1). Catalysed by succinate dehydrogenase flavoprotein subunit: IMCC21906_02218; succinate dehydrogenase iron-sulfur subunit: IMCC21906_02217; succinate dehydrogenase cytochrome b subunit: IMCC21906_02220; succinate dehydrogenase membrane anchor subunit: IMCC21906_02219.

Other genes on the map:
* IMCC21906_02598: NADH dehydrogenase, FAD-containing subunit [K03885; EC 1.6.5.9]
* IMCC21906_01198: ubiquinol-cytochrome c reductase, iron-sulfur subunit [K00411; EC 7.1.1.8]
* IMCC21906_01199: cytochrome b subunit of the bc complex [K00412]
* IMCC21906_00485: protoheme IX farnesyltransferase [K02257; EC 2.5.1.141]
* IMCC21906_01650: cytochrome o ubiquinol oxidase subunit IV [K02300]
* IMCC21906_00540: putative small integral membrane protein [K02277; EC 7.1.1.9]
* IMCC21906_00541: heme/copper-type cytochrome/quinol oxidase, subunit 3 [K02276; EC 7.1.1.9]
* IMCC21906_00542: heme/copper-type cytochrome/quinol oxidase, subunit 3 [K02276; EC 7.1.1.9]
* IMCC21906_00480: heme/copper-type cytochrome/quinol oxidase, subunit 3 [K02276; EC 7.1.1.9]
* IMCC21906_00543: heme/copper-type cytochrome/quinol oxidase, subunit 1 [K02274; EC 7.1.1.9]
* IMCC21906_00478: cytochrome c oxidase, subunit I [K02274; EC 7.1.1.9]
* IMCC21906_00544: heme/copper-type cytochrome/quinol oxidase, subunit 2 [K02275; EC 7.1.1.9]
* IMCC21906_00477: cytochrome c oxidase, subunit II [K02275; EC 7.1.1.9]
* IMCC21906_00479: cytochrome oxidase assembly factor [K02258]
* IMCC21906_00484: uncharacterized protein required for cytochrome oxidase assembly [K02259; EC 1.17.99.9]
* IMCC21906_01651: cytochrome o ubiquinol oxidase, subunit III [K02299]
* IMCC21906_01652: cytochrome o ubiquinol oxidase, subunit I [K02298; EC 7.1.1.3]
* IMCC21906_01653: cytochrome o ubiquinol oxidase subunit II [K02297; EC 7.1.1.3]
* IMCC21906_00352: cytochrome bd-type quinol oxidase, subunit 1 [K00425; EC 7.1.1.7]
* IMCC21906_00353: cytochrome bd-I ubiquinol oxidase subunit 2 apoprotein [K00426; EC 7.1.1.7]
* IMCC21906_00412: proton translocating ATP synthase, F1 alpha subunit [K02111; EC 7.1.2.2, 7.2.2.1]
* IMCC21906_00410: ATP synthase, F1 beta subunit [K02112; EC 7.1.2.2, 7.2.2.1]
* IMCC21906_00411: ATP synthase, F1 gamma subunit [K02115]
* IMCC21906_00413: ATP synthase, F1 delta subunit [K02113]
* IMCC21906_00409: ATP synthase, F1 epsilon subunit [K02114]
* IMCC21906_00416: F0F1-type ATP synthase, alpha subunit [K02108]
* IMCC21906_00414: ATP synthase, F0 subunit b [K02109]
* IMCC21906_00415: ATP synthase, F0 subunit c [K02110]
* IMCC21906_03221: inorganic pyrophosphatase [K01507; EC 3.6.1.1]
* IMCC21906_00013: polyphosphate kinase 1 [K00937; EC 2.7.4.1]

The pathway described above: Oxidative phosphorylation - Spongiibacter sp. IMCC21906
KEGG pathway spoi00190
Class: Metabolism > Energy metabolism

Modules complete in this genome:
* Succinate dehydrogenase, prokaryotes (M00149)
* Cytochrome c oxidase, prokaryotes (M00155)
* Cytochrome o ubiquinol oxidase (M00417)
* F-type ATPase, prokaryotes and chloroplasts (M00157)
